Organism: Oryza punctata
Source: OpunctataCyc enzyme list, placed on PMN pathways by enzyme name (computationally predicted pathway/genome database)

Reactions in order:
1. UDP-α-D-glucose + pelargonidin-3-O-β-D-glucoside => pelargonidin 3-O-sophoroside + UDP + H+ (EC 2.4.1.-)
   no enzyme is linked to this step in the database
2. UDP-β-L-rhamnose + pelargonidin-3-O-β-D-glucoside => pelargonidin-3-O-rutinoside + UDP + H+ (EC 2.4.1.-)
   no enzyme is linked to this step in the database
3. UDP-α-D-glucose + pelargonidin-3-O-rutinoside => pelargonidin-3-O-rutinoside-5-O-β-D-glucoside + UDP + H+ (EC 2.4.1.116)
   no enzyme is linked to this step in the database
4. pelargonidin-3-O-β-D-glucoside + UDP-α-D-glucose => pelargonidin-3,5-di-O-β-D-glucoside + UDP (EC 2.4.1)
   no enzyme is linked to this step in the database
5. pelargonidin-3-O-β-D-glucoside + malonyl-CoA => pelargonidin-3-O-(6-O-malonyl-β-D-glucoside) + coenzyme A (EC 2.3.1.171)
   enzyme: pelargonidin 3-O-glucoside 6\"-O-malonyltransferase, encoded by OPUNC10G08040, OPUNC07G10420
6. pelargonidin-3-O-β-D-glucoside + (E)-caffeoyl-CoA => pelargonidin 3-O-β-D-caffeoylglucoside + pelargonidin 3-O-β-D-caffeoylglucoside + coenzyme A (EC 2.3.1)
   enzyme: pelargonidin 3-O-glucoside 6''-O-caffeoyltransferase, encoded by OPUNC04G24300
7. (E)-4-coumaroyl-CoA + pelargonidin-3-O-β-D-glucoside => pelargonidin 3-O-β-D-p-coumaroylglucoside + coenzyme A (EC 2.3.1.-)
   enzyme: pelargonidin 3-O-glucoside 6''-O-p-coumaroyltransferase, encoded by OPUNC04G24300
8. UDP-α-D-glucose + pelargonidin 3-O-β-D-caffeoylglucoside => bisdemalonylsalvianin + UDP (EC 2.4.1)
   no enzyme is linked to this step in the database
   follows step 6
9. pelargonidin-3,5-di-O-β-D-glucoside + (E)-caffeoyl-CoA => bisdemalonylsalvianin + coenzyme A (EC 2.3.1)
   enzyme: caffeoyl-CoA:pelargonidin-3,5-diglucoside-6''-O-acyltransferase, encoded by OPUNC04G24300
   follows step 4
10. bisdemalonylsalvianin + malonyl-CoA => coenzyme A + monodemalonylsalvianin (EC 2.3.1.172)
   no enzyme is linked to this step in the database
   follows step 8
11. monodemalonylsalvianin + malonyl-CoA => salvianin + coenzyme A (EC 2.3.1.214)
   no enzyme is linked to this step in the database

Genes (3): OPUNC10G08040, OPUNC07G10420, OPUNC04G24300

This is the pathway superpathway of anthocyanin biosynthesis (from pelargonidin 3-O-glucoside)

Identifier: PWY-5312
Pathway class: Anthocyanin Biosynthesis
Sub-pathways: pelargonidin conjugates biosynthesis; salvianin biosynthesis
Expected taxonomic range: Spermatophyta
Expected taxonomic range: Magnoliopsida
References: PMID 11809447, 10066805, 10845463, 12481098, 15842621, 15165190, 11905966, 751641, 11598135

Summary (from the reference record of this pathway):
General background: The superpathway of anthocyanin biosynthesis that originates from pelargonidin 3-O-glucoside comprises the formation of compounds such as salvianin, anthocyanidin sophoroside and pelargondin conjugates. Those anthocyanins contribute to the wide variation of flower colors in various species being likewise attractive for pollinating insects and floriculturists. Salvianin, the predominant anthocyanin causing the scarlet flower coloration of Salvia splendens has two malonyl groups linked to the 4" and 6"-hydroxyl groups of the 5-glucosyl moiety [PMID 11809447]. Its biosynthesis represents a species-specific variety of the decoration of pelargonin that involves glucosylation and aromatic and aliphatic acylation to increase stability, solubility and color variation of the chromophoric anthocyanins [PMID 10066805] [PMID 10845463]. Anthocyanins are produced in two distinguished sets of reactions, the first one (early-stage) leading to the first stable anthocyanidin, i.e. anthocyanidin-3-O-glucosides and the second one (late-stage) comprising further modification of those compounds such as glycosylation, acylation and methylation. These late-stage reactions are concerned with fine adjustment for a variety of floral color which is diverse and less understood than the steps involved in the early-stage reactions [PMID 10066805] [PMID 10845463]. The decoration of pelargonidin is typical for a variety of plants such as Perilla frutescens, Verbena hybrida, Silene dioica [PMID 10066805] and Dahlia variabilis [PMID 12481098]. Many of the above mentioned plants are characterized by anthocyanins that are intermediately 5-O-glucosylated. Antocyanidins often occur as sophoroside, i.e. a diglucoside that consists of glucose attached to the 2''-O-position of the 3-O-glucose moiety of anthocyanidins. The anthocyanidin that confers the bright blue color to Ipomoea nil (a member of the Convolvulacea) is a sophoroside that forms a complex with several caffeoyl residues, known as Wedding Bells Anthocyanin (HBA). Reddish-brown flowers of dusky mutants of Ipomoea nil contain Heavenly Blue Antocyanin (WBA) representing the most favorite flower hue for Japanese floriculturists [PMID 15842621]. About the pathways: Salvianin Pelargonidin 3-O-β-D-glucoside represents the starting compound that is stepwise converted into bisdemalonylsalvianin, the precursor for the aliphatic acylation with malonyl-CoA. Those reactions involve 5-O-glucosylation [PMID 10066805] and 3-aromatic acylation with caffeic acid [PMID 10845463] which may proceed via two parallel pathway branches. Bisdemalonylsalvianin is further malonylated twice on its 5-O-glucosidic moiety which is carried out by two different regio-specific malonyltransferases [PMID 11598135] [PMID 15165190]. Pelargonidin conjugates The 5-O-glucosylation of anthocyanidin-3-O-glucosides, catalyzed by the anthocyanin 5-O-glucosyltransferase (5-GT) does not significantly change the color of anthocyanins but is important for further modification of anthocyanin molecules [PMID 11905966] [PMID 10066805]. A significant contribution to intensification of color and color shift towards blue is accomplished by aromatic acylation with hydroxycinnamic acids of the anthocyanin molecules due to a bathochromic shift. The enzyme catalyzing this step, anthocyanin 3-O-glucoside-6"-O-acyltransferase has been characterized in Perilla frutescens [PMID 10845463]. The exact metabolic succession of aromatic acylation (C-ring 3-position, A-ring 5-position) of the anthocyanin glucosides (mono-, diglucoside) is not known and may depend on the species involved. The malonylation of anthocyanins, for instance catalyzed by the anthocyanidin 3-O-glucoside-6"-O-malonyltransferase [PMID 12481098] generally occurs under strict regiocontrol during the late stage of their biosynthesis. Other modifications of the anthocyanins involve further glycosylations catalyzed by anthocyanidin 3-O-glucoside-6"-O-rhamnosyltransferase and anthocyanidin 3-O-rutinoside-5-O-glucosyltransferase [PMID 751641]. Anthocyanin sophoroside The crucial step in the formation of anthocyanidin sophoroside as precursors for HBA and WBA in Ipomoea is catalyzed by the anthocyanidin 3-O-glucoside 2-O''-glucosyltransferase (3GGT). The enzyme adds glucose to anthocyanidin 3-glucosides at the 2''-O-position of the glucose moiety forming the corresponding sophorosides. Although the enzyme accepts all three major anthocyanidin 3-O-glucoside, anthocyanidin 3,5-diglucoside are not suitable substrates for the 3GGT [PMID 15842621].
